Pathway: Phenylalanine metabolism - Marinobacter sp. JH2
KEGG pathway marj00360
Organism: Marinobacter sp. JH2 (Prokaryotes > Bacteria > other Gammaproteobacteria > Marinobacter)
Genes are placed on KEGG's reference pathway by orthology. The organism may not use every step.
Class: Metabolism > Amino acid metabolism

## Reactions
* trans-Cinnamate => cis-3-(3-Carboxyethenyl)-3,5-cyclohexadiene-1,2-diol. trans-Cinnamate + Oxygen + NADH + H+ <=> cis-3-(3-Carboxyethenyl)-3,5-cyclohexadiene-1,2-diol + NAD+ (R06783, EC 1.14.12.19). Catalysed by 3-phenylpropionate/trans-cinnamate dioxygenase ferredoxin reductase component: camA (MARI_17960).
* 2-(1,2-Epoxy-1,2-dihydrophenyl)acetyl-CoA <=> 2-Oxepin-2(3H)-ylideneacetyl-CoA (R09837, EC 5.3.3.18). Catalysed by 2-(1,2-epoxy-1,2-dihydrophenyl)acetyl-CoA isomerase: menB (MARI_09960).
* 3-Oxo-5,6-dehydrosuberyl-CoA => 5-Carboxy-2-pentenoyl-CoA. 3-Oxo-5,6-dehydrosuberyl-CoA + CoA <=> 5-Carboxy-2-pentenoyl-CoA + Acetyl-CoA (R09839, EC 2.3.1.223). Catalysed by 2-(1,2-epoxy-1,2-dihydrophenyl)acetyl-CoA isomerase: menB.
* Phenylpropanoate => cis-3-(Carboxy-ethyl)-3,5-cyclo-hexadiene-1,2-diol. Phenylpropanoate + Oxygen + NADH + H+ <=> cis-3-(Carboxy-ethyl)-3,5-cyclo-hexadiene-1,2-diol + NAD+ (R06782, EC 1.14.12.19). Catalysed by 3-phenylpropionate/trans-cinnamate dioxygenase ferredoxin reductase component: camA.
* Phenylpyruvate <=> L-Phenylalanine. L-Phenylalanine + 2-Oxoglutarate <=> Phenylpyruvate + L-Glutamate (R00694, EC 2.6.1.1, 2.6.1.9). Catalysed by aspartate aminotransferase: MARI_08010, MARI_31630; histidinol-phosphate aminotransferase: hisC_1 (MARI_04050), hisC_2 (MARI_07920).
* D-Phenylalanine => Phenylpyruvate. D-Phenylalanine + H2O + Quinone <=> Phenylpyruvate + Ammonia + Hydroquinone (R01374, EC 1.4.5.1). Catalysed by D-amino-acid dehydrogenase: dadA (MARI_02490), dadA1 (MARI_30060).
* Phenylacetaldehyde <=> Phenylacetic acid. Phenylacetaldehyde + NAD+ + H2O <=> Phenylacetic acid + NADH + H+ (R02536, EC 1.2.1.39). Catalysed by phenylacetaldehyde dehydrogenase: styD (MARI_09910).
* 2-Phenylacetamide => Phenylacetic acid. 2-Phenylacetamide + H2O <=> Phenylacetic acid + Ammonia (R02540, EC 3.5.1.4). Catalysed by amidase: amiC_2 (MARI_18250), amiE (MARI_18950), nylA (MARI_26430).
* L-Phenylalanine => 2-Phenylacetamide. L-Phenylalanine + Oxygen <=> 2-Phenylacetamide + CO2 (R00698, EC 1.11.1.21). Catalysed by catalase-peroxidase: katG1 (MARI_08290).

## Compounds on the reference map, across all species
Pyruvate; Acetyl-CoA; Succinate; L-Phenylalanine; L-Tyrosine; Acetaldehyde; Succinyl-CoA; Fumarate; Phenylpyruvate; trans-Cinnamate; Benzoyl-CoA; Phenylacetyl-CoA; 2-Hydroxy-2,4-pentadienoate; Phenylacetaldehyde; 4-Hydroxyphenylacetate; 3-(2-Hydroxyphenyl)propanoate; trans-2-Hydroxycinnamate; alpha-Oxo-benzeneacetic acid; 3-Oxoadipyl-CoA; D-Phenylalanine; 2-Phenylacetamide; 2-Hydroxy-3-phenylpropenoate; N-Acetyl-L-phenylalanine; 4-Hydroxy-2-oxopentanoate; 3-(2,3-Dihydroxyphenyl)propanoate; Phenylacetylglutamine; 2-Hydroxy-6-oxonona-2,4-diene-1,9-dioate; Phenethylamine; 3-Hydroxyphenylacetate; Phenylacetylglycine; Phenyllactate; Phenylpropanoate; 2-Hydroxyphenylacetate; Phenylethyl alcohol; 2,6-Dihydroxyphenylacetate; Phenylacetic acid; 3-(3-Hydroxyphenyl)propanoic acid; cis-3-(Carboxy-ethyl)-3,5-cyclo-hexadiene-1,2-diol; trans-3-Hydroxycinnamate; cis-3-(3-Carboxyethenyl)-3,5-cyclohexadiene-1,2-diol; trans-2,3-Dihydroxycinnamate; 2-Hydroxy-6-ketononatrienedioate; 5-Carboxy-2-pentenoyl-CoA; (3S)-3-Hydroxyadipyl-CoA; Phenylglyoxylyl-CoA; 3-Oxo-5,6-dehydrosuberyl-CoA; 3-Oxo-5,6-dehydrosuberyl-CoA semialdehyde; 2-Oxepin-2(3H)-ylideneacetyl-CoA; 2-(1,2-Epoxy-1,2-dihydrophenyl)acetyl-CoA

## Related pathways
* Glycolysis / Gluconeogenesis; Citrate cycle (TCA cycle); Tyrosine metabolism; Benzoate degradation; Phenylalanine, tyrosine and tryptophan biosynthesis; Styrene degradation
